Glycerolipid metabolism in Neodiprion lecontei

Class: Lipid metabolism. Proteins placed by automatic annotation (unreviewed entries).

Member: diacylglycerol kinase (ATP) (EC 2.7.1.107); acylglycerol kinase (EC 2.7.1.94); ceramide kinase (EC 2.7.1.138). Genes: LOC107223978 (A0A6J0BWS1)
  a 1,2-diacyl-sn-glycerol + ATP = a 1,2-diacyl-sn-glycero-3-phosphate + ADP + H(+) [RHEA:10272]
  1,2-di-(9Z-octadecenoyl)-sn-glycerol + ATP = 1,2-di-(9Z-octadecenoyl)-sn-glycero-3-phosphate + ADP + H(+) [RHEA:40327]
  1-(9Z-octadecenoyl)-sn-glycerol + ATP = 1-(9Z-octadecenoyl)-sn-glycero-3-phosphate + ADP + H(+) [RHEA:41079]
  a 1-acyl-sn-glycerol + ATP = a 1-acyl-sn-glycero-3-phosphate + ADP + H(+) [RHEA:33747]
  1-(5Z,8Z,11Z,14Z-eicosatetraenoyl)-sn-glycerol + ATP = 1-(5Z,8Z,11Z,14Z-eicosatetraenoyl)-sn-glycero-3-phosphate + ADP + H(+) [RHEA:43328]
  a monoacylglycerol + ATP = a monoacyl-sn-glycero-3-phosphate + ADP + H(+) [RHEA:19293]
  an N-acylsphing-4-enine + ATP = an N-acylsphing-4-enine 1-phosphate + ADP + H(+) [RHEA:17929]
  a 2-acylglycerol + ATP = a 2-acyl-sn-glycerol 3-phosphate + ADP + H(+) [RHEA:39847]
  1-hexadecanoyl-sn-glycerol + ATP = 1-hexadecanoyl-sn-glycero-3-phosphate + ADP + H(+) [RHEA:43308]
  N-(hexanoyl)sphing-4-enine + ATP = N-hexanoylsphing-4-enine 1-phosphate + ADP + H(+) [RHEA:43312]
  2-(5Z,8Z,11Z,14Z-eicosatetraenoyl)-glycerol + ATP = 2-(5Z,8Z,11Z,14Z-eicosatetraenoyl)-sn-glycero-3-phosphate + ADP + H(+) [RHEA:43316]
Member: diacylglycerol O-acyltransferase (EC 2.3.1.20); retinol O-fatty-acyltransferase (EC 2.3.1.76). Genes: LOC107218249 (A0A6J0BBK9)
  1,2-di-(9Z-octadecenoyl)-sn-glycerol + hexadecanoyl-CoA = 1,2-di-(9Z)-octadecenoyl-3-hexadecanoyl-sn-glycerol + CoA [RHEA:38163]
  2-(9Z-octadecenoyl)-glycerol + (9Z)-octadecenoyl-CoA = 1,2-di-(9Z-octadecenoyl)-sn-glycerol + CoA [RHEA:37911]
  1-(9Z-octadecenoyl)-glycerol + (9Z)-octadecenoyl-CoA = 1,2-di-(9Z-octadecenoyl)-glycerol + CoA [RHEA:37915]
  an acyl-CoA + a 1,2-diacyl-sn-glycerol = a triacyl-sn-glycerol + CoA [RHEA:10868]
  hexadecan-1-ol + hexadecanoyl-CoA = hexadecyl hexadecanoate + CoA [RHEA:38167]
  hexadecane-1,2-diol + hexadecanoyl-CoA = 2-hydroxyhexadecyl hexadecanoate + CoA [RHEA:38171]
  all-trans-retinol + an acyl-CoA = an all-trans-retinyl ester + CoA [RHEA:11488]
  1-O-(9Z-octadecyl)-3-(9Z-octadecenoyl)-glycerol + (9Z)-octadecenoyl-CoA = 1-O-(9Z-octadecenyl)-2,3-di-(9Z-octadecenoyl)glycerol + CoA [RHEA:55344]
  2,3-di-(9Z)-octadecenoyl-sn-glycerol + (9Z)-octadecenoyl-CoA = 1,2,3-tri-(9Z-octadecenoyl)-glycerol + CoA [RHEA:38439]
  1,2-di-(9Z-octadecenoyl)-glycerol + (9Z)-octadecenoate + H(+) = 1,2,3-tri-(9Z-octadecenoyl)-glycerol + H2O [RHEA:38379]
  1,3-di-(9Z-octadecenoyl)-glycerol + (9Z)-octadecenoyl-CoA = 1,2,3-tri-(9Z-octadecenoyl)-glycerol + CoA [RHEA:38435]
  1-O-(9Z-octadecenyl)-glycerol + (9Z)-octadecenoyl-CoA = 1-O-(9Z-octadecyl)-3-(9Z-octadecenoyl)-glycerol + CoA [RHEA:55340]
  1,2-di-(9Z-octadecenoyl)-sn-glycerol + (9Z)-octadecenoyl-CoA = 1,2,3-tri-(9Z-octadecenoyl)-glycerol + CoA [RHEA:38219]
  all-trans-retinol + hexadecanoyl-CoA = all-trans-retinyl hexadecanoate + CoA [RHEA:38175]
  1-octadecanoyl-2-(5Z,8Z,11Z,14Z-eicosatetraenoyl)-sn-glycerol + (9Z)-octadecenoyl-CoA = 1-octadecanoyl-2-(5Z,8Z,11Z,14Z)-eicosatetraenoyl-3-(9Z)-octadecenoyl-sn-glycerol + CoA [RHEA:38307]
  13-cis-retinol + hexadecanoyl-CoA = 13-cis-retinyl hexadecanoate + CoA [RHEA:55296]
  hexadecane-1,2-diol + 2 hexadecanoyl-CoA = 1,2-O,O-dihexadecanoyl-1,2-hexadecanediol + 2 CoA [RHEA:38211]
  2-(9Z-octadecenoyl)-glycerol + hexadecanoyl-CoA = 1-hexadecanoyl-2-(9Z-octadecenoyl)-sn-glycerol + CoA [RHEA:38071]
